Oxidative Phosphorylation in Alkalispirochaeta odontotermitis JC202
Subsystem of EMBL GEMs Alkalispirochaeta odontotermitis JC202, a genome-scale metabolic model of Alkalispirochaeta odontotermitis JC202. It holds 12 reactions and 14 genes.
The model file names no subsystems; reactions are grouped by the subsystem or pathway that their identifiers have in BiGG, VMH, KEGG or MetaCyc, so a group may be only a fragment of its pathway.

1. Cytochrome oxidase bd (ubiquinol-8: 2 protons)
   2 H+ [cytosol] + 0.5 O2 [cytosol] + Ubiquinol-8 [cytosol] → H2O [cytosol] + Ubiquinone-8 [cytosol] + 2 H+ [extracellular space]
   Genes: WP_037562108.1 and WP_037562112.1

2. Cytochrome oxidase bd (ubiquinol-8: 2 protons) (periplasm)
   2 H+ [cytosol] + 0.5 O2 [cytosol] + Ubiquinol-8 [cytosol] → H2O [cytosol] + Ubiquinone-8 [cytosol] + 2 H+ [periplasm]
   Genes: WP_037562108.1 and WP_037562112.1

3. Glucose dehydrogenase (ubiquinone-8 as acceptor) (periplasm)
   Ubiquinone-8 [cytosol] + D-Glucose [periplasm] + H2O [periplasm] → Ubiquinol-8 [cytosol] + D-Gluconate [periplasm] + H+ [periplasm]
   Genes: WP_081950205.1

4. L-Lactate dehydrogenase (ubiquinone), EC 1.1.2.3
   L-Lactate + Ubiquinone-8 → Pyruvate + Ubiquinol-8  (cytosol)
   Genes: WP_037560818.1 and WP_052079769.1 and WP_081949981.1

5. NADPH Quinone Reductase (Ubiquinone-8)
   H+ + NADPH + Ubiquinone-8 → NADP+ + Ubiquinol-8  (cytosol)
   Genes: WP_037563373.1

6. NAD transhydrogenase, EC 1.6.1.3
   NAD+ + NADPH → NADH + NADP+  (cytosol)
   Genes: WP_037560879.1 and WP_037560881.1

7. NAD(P) transhydrogenase, EC 1.6.1.1
   NADH [cytosol] + NADP+ [cytosol] + 2 H+ [extracellular space] → 2 H+ [cytosol] + NAD+ [cytosol] + NADPH [cytosol]
   Genes: WP_037560879.1 and WP_037560881.1

8. NAD(P) transhydrogenase (periplasm), EC 1.6.1.1
   NADH [cytosol] + NADP+ [cytosol] + 2 H+ [periplasm] → 2 H+ [cytosol] + NAD+ [cytosol] + NADPH [cytosol]
   Genes: WP_037560879.1 and WP_037560881.1

9. Thioredoxin reductase (NADPH), EC 1.8.1.9
   H+ + NADPH + Oxidized thioredoxin → NADP+ + Reduced thioredoxin  (cytosol)
   Genes: WP_037564342.1 or WP_052079947.1 or WP_081949974.1

10. Cytochrome oxidase bd (menaquinol-8: 2 protons) (periplasm)
   2 H+ [cytosol] + Menaquinol 8 [cytosol] + 0.5 O2 [cytosol] → H2O [cytosol] + Menaquinone 8 [cytosol] + 2 H+ [periplasm]
   Genes: WP_037562108.1 and WP_037562112.1

11. L-Lactate dehydrogenase (menaquinone), EC 1.1.2.3
   L-Lactate + Menaquinone 8 → Menaquinol 8 + Pyruvate  (cytosol)
   Genes: WP_037560818.1 and WP_052079769.1 and WP_081949981.1

12. NADPH Quinone Reductase (Menaquinone-8)
   H+ + Menaquinone 8 + NADPH → Menaquinol 8 + NADP+  (cytosol)
   Genes: WP_037560938.1 and WP_037563750.1